# beta-Alanine metabolism - Hydrogenophaga crassostreae
KEGG pathway hyl00410
Organism: Hydrogenophaga crassostreae (Prokaryotes > Bacteria > Betaproteobacteria > Hydrogenophaga)
Projected from a reference pathway through KEGG orthologs, so not all of it need apply to this organism.
Only part of this genome's gene assignments is listed here.
Class: Metabolism > Metabolism of other amino acids

[Reactions]
- Propanoyl-CoA <=> Propenoyl-CoA. Electron-transferring flavoprotein + Propanoyl-CoA <=> Reduced electron-transferring flavoprotein + Propenoyl-CoA (R04432, EC 1.3.8.1). Catalysed by butyryl-CoA dehydrogenase: LPB072_20365.
- Propenoyl-CoA <=> 3-Hydroxypropionyl-CoA. 3-Hydroxypropionyl-CoA <=> Propenoyl-CoA + H2O (R03045, EC 4.2.1.17). Catalysed by enoyl-CoA hydratase: LPB072_02940; 3-hydroxyacyl-CoA dehydrogenase / enoyl-CoA hydratase / 3-hydroxybutyryl-CoA epimerase: LPB072_10960.
- 3-Oxopropanoate => Acetyl-CoA. 3-Oxopropanoate + CoA + NAD+ <=> Acetyl-CoA + CO2 + NADH + H+ (R00705, EC 1.2.1.18, 1.2.1.27). Catalysed by malonate-semialdehyde dehydrogenase (acetylating) / methylmalonate-semialdehyde dehydrogenase: LPB072_14460, LPB072_21775.
- 3-Oxopropanoate => Acetyl-CoA. 3-Oxopropanoate + CoA + NADP+ <=> Acetyl-CoA + CO2 + NADPH + H+ (R00706, EC 1.2.1.18). Catalysed by malonate-semialdehyde dehydrogenase (acetylating) / methylmalonate-semialdehyde dehydrogenase: LPB072_14460, LPB072_21775.
- 3-Oxopropanoate <=> beta-Alanine. L-Alanine + 3-Oxopropanoate <=> Pyruvate + beta-Alanine (R00907, EC 2.6.1.18). Catalysed by beta-alanine--pyruvate transaminase: LPB072_22530.
- beta-Alanine <=> 3-Oxopropanoate. beta-Alanine + 2-Oxoglutarate <=> 3-Oxopropanoate + L-Glutamate (R00908, EC 2.6.1.19). Catalysed by 4-aminobutyrate aminotransferase: LPB072_00465.
- beta-Alanine => Pantothenate. ATP + (R)-Pantoate + beta-Alanine <=> AMP + Diphosphate + Pantothenate (R02473, EC 6.3.2.1). Catalysed by pantoate--beta-alanine ligase: LPB072_05240.
- L-Aspartate => beta-Alanine. L-Aspartate <=> beta-Alanine + CO2 (R00489, EC 4.1.1.11). Catalysed by aspartate 1-decarboxylase: LPB072_06185.
- Malonyl-CoA => Acetyl-CoA. Malonyl-CoA <=> Acetyl-CoA + CO2 (R00233, EC 4.1.1.9). Catalysed by malonyl-CoA decarboxylase: LPB072_09440.
- 3-Ureidopropionate <=> beta-Alanine. 3-Ureidopropionate + H2O <=> beta-Alanine + CO2 + Ammonia (R00905, EC 3.5.1.6). Catalysed by beta-ureidopropionase / N-carbamoyl-L-amino-acid hydrolase: LPB072_16545.
- 3-Aminopropanal => beta-Alanine. 3-Aminopropanal + NAD+ + H2O <=> beta-Alanine + NADH + H+ (R00904, EC 1.2.1.3). Catalysed by aldehyde dehydrogenase (NAD+): LPB072_04155, LPB072_14540, LPB072_20180.
- 4-Aminobutyraldehyde => 4-Aminobutanoate. 4-Aminobutyraldehyde + NAD+ + H2O <=> 4-Aminobutanoate + NADH + H+ (R02549, EC 1.2.1.3). Catalysed by aldehyde dehydrogenase (NAD+): LPB072_04155, LPB072_14540, LPB072_20180.
